Menaquinone biosynthesis in Ulvibacter litoralis

Class: Quinol/quinone metabolism. Proteins placed by automatic annotation (unreviewed entries).

Sub-pathway: menaquinol from 1,4-dihydroxy-2-naphthoate
Step 1 of 2: 1,4-dihydroxy-2-naphthoate polyprenyltransferase (EC 2.5.1.74). Genes: menA (SAMN05421855_10575, A0A1G7I4A0)
  an all-trans-polyprenyl diphosphate + 1,4-dihydroxy-2-naphthoate + H(+) = a 2-demethylmenaquinol + CO2 + diphosphate [RHEA:26478]
Step 2 of 2: demethylmenaquinone methyltransferase (EC 2.1.1.163). Genes: menG (SAMN05421855_103120, A0A1G7GGC8)
  a 2-demethylmenaquinol + S-adenosyl-L-methionine = a menaquinol + S-adenosyl-L-homocysteine + H(+) [RHEA:42640]

Not placed at a step:
Member: 2-succinyl-5-enolpyruvyl-6-hydroxy-3-cyclohexene-1-carboxylic-acid synthase (EC 2.2.1.9). Genes: menD (SAMN05421855_104141, A0A1G7HKK1)
  isochorismate + 2-oxoglutarate + H(+) = 5-enolpyruvoyl-6-hydroxy-2-succinyl-cyclohex-3-ene-1-carboxylate + CO2 [RHEA:25593]
Member: 1,4-dihydroxy-2-naphthoyl-CoA synthase (EC 4.1.3.36). Genes: menB (SAMN05421855_104146, A0A1G7HK91)
  2-succinylbenzoyl-CoA + H(+) = 1,4-dihydroxy-2-naphthoyl-CoA + H2O [RHEA:26562]
